Threonine and Lysine Metabolism in Parageobacillus thermoglucosidasius DSM 2542
Subsystem of EMBL GEMs Parageobacillus thermoglucosidasius DSM 2542, a genome-scale metabolic model of Parageobacillus thermoglucosidasius DSM 2542. It holds 13 reactions and 16 genes.
The model file names no subsystems; reactions are grouped by the subsystem or pathway that their identifiers have in BiGG, VMH, KEGG or MetaCyc, so a group may be only a fragment of its pathway.

1. Aspartate kinase (ASPK), EC 2.7.2.4
   L-Aspartate + ATP ⇌ 4-Phospho-L-aspartate + ADP  (cytosol)
   Genes: BCV53_RS17865 [WP_003248775_1] or dapG [WP_003251639_1] or BCV53_RS01620 [WP_042384742_1]

2. Aspartate-semialdehyde dehydrogenase (ASAD), EC 1.2.1.11
   L-Aspartate 4-semialdehyde + Nicotinamide adenine dinucleotide phosphate + Phosphate ⇌ 4-Phospho-L-aspartate + H+ + Nicotinamide adenine dinucleotide phosphate - reduced  (cytosol)
   Genes: asd [WP_003251641_1]

3. Homoserine dehydrogenase (NADPH) (HSDy), EC 1.1.1.3
   L-Homoserine + Nicotinamide adenine dinucleotide phosphate ⇌ L-Aspartate 4-semialdehyde + H+ + Nicotinamide adenine dinucleotide phosphate - reduced  (cytosol)
   Genes: BCV53_RS00220 [WP_003248309_1]

4. Dihydrodipicolinate synthase (DHDPS)
   L-Aspartate 4-semialdehyde + Pyruvate → 2,3-Dihydrodipicolinate + H+ + 2 H2O  (cytosol)
   Genes: dapA [WP_003251636_1] or hpaI [WP_042385204_1]

5. Dihydrodipicolinate reductase (NADPH) (DHDPRy), EC 1.3.1.26
   2,3-Dihydrodipicolinate + H+ + Nicotinamide adenine dinucleotide phosphate - reduced → Nicotinamide adenine dinucleotide phosphate + 2,3,4,5-Tetrahydrodipicolinate  (cytosol)
   Genes: WP_013400521.1

6. Tetrahydrodipicolinate succinylase (THDPS), EC 2.3.1.117
   H2O + Succinyl-CoA + 2,3,4,5-Tetrahydrodipicolinate → Coenzyme A + N-Succinyl-2-L-amino-6-oxoheptanedioate  (cytosol)
   Genes: BCV53_RS00885 [WP_003248061_1]

7. Succinyldiaminopimelate transaminase (SDPTA), EC 2.6.1.17
   2-Oxoglutarate + N-Succinyl-LL-2,6-diaminoheptanedioate ⇌ L-Glutamate + N-Succinyl-2-L-amino-6-oxoheptanedioate  (cytosol)

8. Homoserine kinase (HSK), EC 2.7.1.39
   ATP + L-Homoserine → ADP + H+ + O-Phospho-L-homoserine  (cytosol)
   Genes: thrB [WP_013400076_1]

9. Threonine synthase (THRS), EC 4.2.3.1
   H2O + O-Phospho-L-homoserine → Phosphate + L-Threonine  (cytosol)
   Genes: BCV53_RS01930 [WP_042384790_1] or thrC [WP_042385175_1]

10. Succinyl-diaminopimelate desuccinylase (SDPDS), EC 3.5.1.18
   H2O + N-Succinyl-LL-2,6-diaminoheptanedioate → LL-2,6-Diaminoheptanedioate + Succinate  (cytosol)
   Genes: pepV [WP_003248551_1]

11. Diaminopimelate epimerase (DAPE), EC 5.1.1.7
   LL-2,6-Diaminoheptanedioate ⇌ Meso-2,6-Diaminoheptanedioate  (cytosol)
   Genes: dapF [WP_003248317_1]

12. Diaminopimelate decarboxylase (DAPDC), EC 4.1.1.20
   Meso-2,6-Diaminoheptanedioate + H+ → CO2 + L-Lysine  (cytosol)
   Genes: lysA [WP_042384130_1]

13. Lysine decarboxylase (LYSDC), EC 4.1.1.18
   H+ + L-Lysine → 1,5-Diaminopentane + CO2  (cytosol)
   Genes: BCV53_RS02910 [WP_042385725_1]